Glycerophospholipid metabolism in unclassified Blautia (metagenomic species pangenome msp_0756)
Subsystem of Gut microbiome atlas model msp_0756, a genome-scale metabolic model of unclassified Blautia (metagenomic species pangenome msp_0756). It holds 11 reactions.
The model file names no subsystems; reactions are grouped by the subsystem or pathway that their identifiers have in BiGG, VMH, KEGG or MetaCyc, so a group may be only a fragment of its pathway.

1. sn-Glycero-3-phosphocholine glycerophosphohydrolase, EC 3.1.4.2, 3.1.4.46
   H2O + Glycerophosphocholine -> Glycerol-3-phosphate + Choline  (cytosol)

2. sn-Glycerol-3-phosphate:(acceptor) 2-oxidoreductase, EC 1.1.99.5
   FAD + Glycerol-3-phosphate <-> Glycerone-phosphate + FADH2  (cytosol)

3. sn-Glycerol-3-phosphate:NAD+ 2-oxidoreductase, EC 1.1.1.8, 1.1.1.94, 1.1.1.261
   NADH + H+ + Glycerone-phosphate -> NAD + Glycerol-3-phosphate  (cytosol)

4. CTP:sn-glycerol-3-phosphate cytidylyltransferase, EC 2.7.7.39
   CTP + Glycerol-3-phosphate <-> PPi + CDPglycerol  (cytosol)

5. CDPdiacylglycerol:sn-glycerol-3-phosphate 3-phosphatidyltransferase, EC 2.7.8.5
   Glycerol-3-phosphate + CDP-diacylglycerol -> CMP + Phosphatidylglycerophosphate  (cytosol)

6. sn-Glycerol-3-phosphate:NADP+ 2-oxidoreductase, EC 1.1.1.261, 1.1.1.94
   NADPH + H+ + Glycerone-phosphate -> NADP + Glycerol-3-phosphate  (cytosol)

7. sn-Glycero-3-phosphoethanolamine glycerophosphohydrolase, EC 3.1.4.2, 3.1.4.46
   H2O + Glycerophosphoethanolamine -> Glycerol-3-phosphate + Aminoethanol  (cytosol)

8. CTP:choline-phosphate cytidylyltransferase, EC 2.7.7.15
   CTP + Phosphocholine <-> PPi + CDPcholine  (cytosol)

9. CTP:phosphatidate cytidyltransferase, EC 2.7.7.41
   CTP + 1,2-diacyl-sn-glycerol 3-phosphate <-> PPi + CDP-diacylglycerol  (cytosol)

10. Phsophatidyl-L-serine carboxy-lyase, EC 4.1.1.65
   H+ + ps_BS -> CO2 + Phosphatidylethanolamine  (cytosol)

11. cardiolipin synthase, EC 2.7.8.-
   2 Phosphatidylglycerol <-> Glycerol + Cardiolipin  (cytosol)